Organism: Photobacterium gaetbulicola Gung47. Proteins placed by automatic annotation (unreviewed entries).

Member: thymidylate synthase (EC 2.1.1.45). Genes: thyA (H744_2c3210, A0A0C5WTY8)
  dUMP + (6R)-5,10-methylene-5,6,7,8-tetrahydrofolate = 7,8-dihydrofolate + dTMP [RHEA:12104]

Pathway: dTTP biosynthesis (pyrimidine metabolism) in Photobacterium gaetbulicola Gung47.
